A KEGG organism pathway
Organism: Acinetobacter proteolyticus (Prokaryotes > Bacteria > other Gammaproteobacteria > Acinetobacter)
Genes are placed on KEGG's reference pathway by orthology. The organism may not use every step.
Only part of this genome's gene assignments is listed here.

[Reactions]
Links L-Aspartate 4-semialdehyde and L-2,4-Diaminobutanoate. L-Glutamate + L-Aspartate 4-semialdehyde <=> 2-Oxoglutarate + L-2,4-Diaminobutanoate (R06977, EC 2.6.1.76). Catalysed by diaminobutyrate-2-oxoglutarate transaminase: PY247_00010.
Links L-2,4-Diaminobutanoate and 1,3-Diaminopropane. L-2,4-Diaminobutanoate <=> 1,3-Diaminopropane + CO2 (R07650, EC 4.1.1.86). Catalysed by L-2,4-diaminobutyrate decarboxylase: PY247_00005.
Cadaverine + FADH2 + Oxygen <=> N-Hydroxycadaverine + FAD + H2O (R13598, EC 1.14.13.-). Catalysed by putrescine/cadaverine/1,3-diaminopropane N-hydroxylase: PY247_17250, acbB (PY247_23365).

Name of this pathway: Biosynthesis of various siderophores - Acinetobacter proteolyticus
KEGG pathway aprl00975
Class: Metabolism > Biosynthesis of other secondary metabolites
